Organism: Ligilactobacillus ceti DSM 22408. Proteins placed by automatic annotation (unreviewed entries).

Member: thymidylate synthase (EC 2.1.1.45). Genes: thyA (IV53_GL000737, A0A0R2KHE5)
  dUMP + (6R)-5,10-methylene-5,6,7,8-tetrahydrofolate = 7,8-dihydrofolate + dTMP [RHEA:12104]

Pathway: dTTP biosynthesis (pyrimidine metabolism) in Ligilactobacillus ceti DSM 22408.
